Carbohydrate-active enzymes of one genome, by CAZy family (locus or protein name [GenBank protein]).
Glycoside Hydrolases (GH) in 12 proteins; GlycosylTransferases (GT) in 22 proteins; Carbohydrate Esterases (CE) in 1 proteins; Carbohydrate-Binding Modules (CBM) in 4 proteins

GH1
  HJH94_09010 (LacG) [QRI80993.1]
GH13
  HJH94_06090 [QRI80486.1]
GH25
  HJH94_12035 [QRI81530.1]
GH32
  HJH94_08285 [QRI81617.1]
GH73
  HJH94_07330 [QRI80724.1]
  HJH94_09505 [QRI81087.1]
  HJH94_03970 [QRI80076.1]
  HJH94_11275 [QRI81410.1]
  HJH94_02075 [QRI79726.1]
GH170
  HJH94_09540 [QRI81094.1]
GHnc
  HJH94_08555 [QRI80912.1]
  HJH94_10660 [QRI81298.1]
GT2
  HJH94_02650 [QRI79838.1]
  HJH94_09820 [QRI81146.1]
  HJH94_02355 [QRI79780.1]
GT4
  HJH94_11330 (GtfA) [QRI81420.1]
  HJH94_11795 [QRI81487.1]
  HJH94_10255 [QRI81224.1]
  HJH94_12140 [QRI81551.1]
  HJH94_09800 [QRI81142.1]
  HJH94_01625 [QRI79645.1]
  HJH94_05890 (BshA) [QRI80447.1]
  HJH94_00410 (GtfA) [QRI79432.1]
GT8
  HJH94_11325 (GtfB) [QRI81419.1]
  HJH94_00415 (GtfB) [QRI79433.1]
GT26
  HJH94_02335 [QRI79776.1]
GT28
  HJH94_05715 [QRI80414.1]
  HJH94_03820 [QRI80051.1]
GT51
  HJH94_07880 (SgtB) [QRI80790.1]
  HJH94_07155 [QRI80689.1]
  HJH94_05850 [QRI80439.1]
GT119
  HJH94_04285 [QRI80136.1]
  HJH94_08500 [QRI80902.1]
GTnc
  HJH94_11000 [QRI81363.1]
CE9
  HJH94_02635 (NagA) [QRI79835.1]
CBM50
  HJH94_02945 [QRI79892.1]
  HJH94_05990 (EbpS) [QRI80467.1]
CBM50+CBM50
  HJH94_02445 [QRI79797.1]
CBM50+CBM50+CBM50
  HJH94_11800 (AaE) [QRI81488.1]

The entry described above is Staphylococcus epidermidis HD04-1.